Leuconostoc mesenteroides subsp. suionicum strain LT-38 (Tjmoutinho/Lactobacillus): Nicotinate and nicotinamide metabolism
Organism: Leuconostoc suionicum
9 reactions and 8 genes.
The model file names no subsystems; reactions are grouped by the subsystem or pathway that their identifiers have in BiGG, VMH, KEGG or MetaCyc, so a group may be only a fragment of its pathway.

reaction | equation | compartment | EC | gene rule | PMID
rxn00077_c: ATP:NAD+ 2'-phosphotransferase | ATP + NAD ⇌ NADP + ADP + H+ | cytosol | 2.7.1.23 | 1511761_._4_._peg_._894 | -
rxn02400_c: Nicotinate D-ribonucleotide phosphohydrolase | H2O + Nicotinate ribonucleotide → Phosphate + Nicotinate D-ribonucleoside | cytosol | 3.1.3.5 | 1511761_._4_._peg_._138 | -
rxn01670_c: Nicotinamide ribonucleotide phosphohydrolase | H2O + Nicotinamide ribonucleotide → Phosphate + N-Ribosylnicotinamide | cytosol | 3.1.3.5 | 1511761_._4_._peg_._138 | -
rxn01671_c: ATP:N-ribosylnicotinamide 5'-phosphotransferase | ATP + N-Ribosylnicotinamide ⇌ ADP + H+ + Nicotinamide ribonucleotide | cytosol | 2.7.1.22 | 1511761_._4_._peg_._1706 or 1511761_._4_._peg_._1540 | -
rxn00105_c: ATP:nicotinamide-nucleotide adenylyltransferase | ATP + Nicotinamide ribonucleotide ⇌ NAD + PPi | cytosol | 2.7.7.1, 2.7.7.18 | 1511761_._4_._peg_._1706 or 1511761_._4_._peg_._1936 | -
rxn02402_c: Nicotinate-nucleotide:pyrophosphate phosphoribosyltransferase (carboxylating) | H+ + PRPP + Quinolinate → CO2 + PPi + Nicotinate ribonucleotide | cytosol | 2.4.2.19 | 1511761_._4_._peg_._245 | -
rxn02155_c: ATP:nicotinamide-nucleotide adenylyltransferase | ATP + Nicotinate ribonucleotide ⇌ PPi + Deamido-NAD | cytosol | 2.7.7.1, 2.7.7.18 | 1511761_._4_._peg_._1936 or 1511761_._4_._peg_._1936 | -
rxn00138_c: deamido-NAD+:ammonia ligase (AMP-forming) | ATP + NH3 + Deamido-NAD → NAD + PPi + AMP + 2 H+ | cytosol | 6.3.1.5, 6.3.5.1 | 1511761_._4_._peg_._1737 | -
rxn01265_c: Nicotinate D-ribonucleotide:diphosphate phosphoribosyltransferase | PPi + Nicotinate ribonucleotide ⇌ PRPP + Niacin | cytosol | 2.4.2.11 | 1511761_._4_._peg_._1736 | -

Genes: 1511761_._4_._peg_._138, 1511761_._4_._peg_._245, 1511761_._4_._peg_._1936, 1511761_._4_._peg_._1706, 1511761_._4_._peg_._1736, 1511761_._4_._peg_._1540, 1511761_._4_._peg_._894, 1511761_._4_._peg_._1737